Pathway: Glycerophospholipid metabolism - Pikeienuella piscinae
KEGG pathway hdh00564
Organism: Pikeienuella piscinae (Prokaryotes > Bacteria > Alphaproteobacteria > Pikeienuella)
Genes are placed on KEGG's reference pathway by orthology. The organism may not use every step.
Class: Metabolism > Lipid metabolism

Reactions:
- Phosphatidate => CDP-diacylglycerol. CTP + Phosphatidate <=> Diphosphate + CDP-diacylglycerol (R01799, EC 2.7.7.41). Catalysed by phosphatidate cytidylyltransferase: G5B40_11825.
- sn-Glycero-3-phosphocholine => sn-Glycerol 3-phosphate + Choline. sn-Glycero-3-phosphocholine + H2O <=> Choline + sn-Glycerol 3-phosphate (R01030, EC 3.1.4.46). Catalysed by glycerophosphoryl diester phosphodiesterase: G5B40_05650, G5B40_10075.
- sn-Glycerol 3-phosphate <=> Glycerone phosphate. sn-Glycerol 3-phosphate + NAD+ <=> Glycerone phosphate + NADH + H+ (R00842, EC 1.1.1.94). Catalysed by glycerol-3-phosphate dehydrogenase (NAD(P)+): G5B40_06150.
- 1-Acyl-sn-glycerol 3-phosphate => Phosphatidate. Phosphatidate + CoA <=> 1-Acyl-sn-glycerol 3-phosphate + Acyl-CoA (R02241, EC 2.3.1.51). Catalysed by 1-acyl-sn-glycerol-3-phosphate acyltransferase: G5B40_04520, G5B40_07025.
- sn-Glycerol 3-phosphate <=> Glycerone phosphate. sn-Glycerol 3-phosphate + NADP+ <=> Glycerone phosphate + NADPH + H+ (R00844, EC 1.1.1.94). Catalysed by glycerol-3-phosphate dehydrogenase (NAD(P)+): G5B40_06150.
- sn-Glycerol 3-phosphate <=> Glycerone phosphate. sn-Glycerol 3-phosphate + FAD <=> Glycerone phosphate + FADH2 (R00848, EC 1.1.5.3). Catalysed by glycerol-3-phosphate dehydrogenase: glpD (G5B40_04095).
- sn-Glycerol 3-phosphate => 1-Acyl-sn-glycerol 3-phosphate. sn-Glycerol 3-phosphate + Acyl-CoA <=> 1-Acyl-sn-glycerol 3-phosphate + CoA (R00851, EC 2.3.1.15). Catalysed by glycerol-3-phosphate O-acyltransferase: G5B40_19110.
- sn-Glycerol 3-phosphate => 1-Acyl-sn-glycerol 3-phosphate. Acyl phosphate + sn-Glycerol 3-phosphate <=> 1-Acyl-sn-glycerol 3-phosphate + Orthophosphate (R12241, EC 2.3.1.275). Catalysed by acyl phosphate:glycerol-3-phosphate acyltransferase: plsY (G5B40_02165).
- sn-Glycero-3-phosphoethanolamine => Ethanolamine + sn-Glycerol 3-phosphate. sn-Glycero-3-phosphoethanolamine + H2O <=> Ethanolamine + sn-Glycerol 3-phosphate (R01470, EC 3.1.4.46). Catalysed by glycerophosphoryl diester phosphodiesterase: G5B40_05650, G5B40_10075.
- CDP-diacylglycerol => Phosphatidylglycerophosphate. CDP-diacylglycerol + sn-Glycerol 3-phosphate <=> CMP + Phosphatidylglycerophosphate (R01801, EC 2.7.8.5). Catalysed by CDP-diacylglycerol---glycerol-3-phosphate 3-phosphatidyltransferase: pgsA (G5B40_17940).
- Phosphatidylglycerophosphate => Phosphatidylglycerol. Phosphatidylglycerophosphate + H2O <=> Phosphatidylglycerol + Orthophosphate (R02029, EC 3.1.3.27). Catalysed by phosphatidylglycerophosphatase A: G5B40_02860.
- Phosphatidylglycerol => Cardiolipin. 2 Phosphatidylglycerol <=> Cardiolipin + Glycerol (R07390, EC 2.7.8.-). Catalysed by cardiolipin synthase A/B: cls (G5B40_19090).
- CDP-diacylglycerol => Phosphatidylcholine. CDP-diacylglycerol + Choline <=> CMP + Phosphatidylcholine (R05794, EC 2.7.8.24). Catalysed by phosphatidylcholine synthase: G5B40_10700.

Other genes on the map:
- G5B40_08280: alpha/beta hydrolase [K01048; EC 3.1.1.5]
